Organism: Helianthus annuus
Source: MapMan bin assignment (PLAZA 5.0)

Genes assigned to this bin (1):
- HanXRQChr10g0285201

MapMan bin: RNA biosynthesis > RNA polymerase II-dependent transcription > transcription co-activation > MEDIATOR complex > middle module > component MED21
Identifier: 15.3.4.4.2.5
Parent bin: RNA biosynthesis > RNA polymerase II-dependent transcription > transcription co-activation > MEDIATOR complex > middle module
